Organism: Trochodendron aralioides
Source: MapMan bin assignment (PLAZA 5.0)

Genes assigned to this bin (3):
- TAR369G1032
- TAR623G1513
- TAR633G2007

MapMan bin: Solute transport > carrier-mediated transport > APC superfamily > aromatic amino acid transporter (HAAAP)
Identifier: 24.2.3.8
Parent bin: Solute transport > carrier-mediated transport > APC superfamily
